Lysine degradation - Tepidimonas sp. HKU77
KEGG pathway tek00310
Organism: Tepidimonas sp. HKU77 (Prokaryotes > Bacteria > Betaproteobacteria > Tepidimonas)
The steps and any description are KEGG's general ones. This genome's genes are matched to them by orthology.
Only part of this genome's gene assignments is listed here.
Class: Metabolism > Amino acid metabolism

[Reactions]
  Enzyme N6-(dihydrolipoyl)lysine => Enzyme N6-(lipoyl)lysine. Enzyme N6-(dihydrolipoyl)lysine + NAD+ <=> Enzyme N6-(lipoyl)lysine + NADH + H+ (R07618, EC 1.8.1.4). Catalysed by dihydrolipoyl dehydrogenase: lpdA (ACPP3B_12960).
